A KEGG organism pathway
Organism: Hymenobacter nivis (Prokaryotes > Bacteria > Bacteroidota > Hymenobacter)
Genes are placed on KEGG's reference pathway by orthology. The organism may not use every step.
Only part of this genome's gene assignments is listed here.

Reactions:
- 1D-myo-Inositol 3-phosphate => myo-Inositol. 1D-myo-Inositol 3-phosphate + H2O <=> myo-Inositol + Orthophosphate (R01187, EC 3.1.3.25). Catalysed by myo-inositol-1(or 4)-monophosphatase: DDQ68_14460.
- Inositol 1-phosphate => myo-Inositol. Inositol 1-phosphate + H2O <=> myo-Inositol + Orthophosphate (R01185, EC 3.1.3.25). Catalysed by myo-inositol-1(or 4)-monophosphatase: DDQ68_14460.
- Glycerone phosphate => D-Glyceraldehyde 3-phosphate. D-Glyceraldehyde 3-phosphate <=> Glycerone phosphate (R01015, EC 5.3.1.1). Catalysed by triosephosphate isomerase (TIM): DDQ68_18500.
- 1D-myo-Inositol 3-phosphate => 1-Phosphatidyl-1D-myo-inositol 3-phosphate. 1D-myo-Inositol 3-phosphate + CDP-diacylglycerol <=> 1-Phosphatidyl-1D-myo-inositol 3-phosphate + CMP (R13328, EC 2.7.8.-). Catalysed by phosphatidylinositol phosphate synthase: DDQ68_10525.
- myo-Inositol 4-phosphate => myo-Inositol. myo-Inositol 4-phosphate + H2O <=> myo-Inositol + Orthophosphate (R01186, EC 3.1.3.25). Catalysed by myo-inositol-1(or 4)-monophosphatase: DDQ68_14460.
- D-Glucose 6-phosphate <=> 1D-myo-Inositol 3-phosphate (R07324, EC 5.5.1.4). Catalysed by myo-inositol-1-phosphate synthase: DDQ68_10505.

This pathway is Inositol phosphate metabolism - Hymenobacter nivis.
KEGG pathway hnv00562
Class: Metabolism > Carbohydrate metabolism
